DKC1: predicted functional interactions
Reactome functional interaction network. Organism: Homo sapiens.

DKC1 has a predicted functional interaction (classifier score) with BOP1 (0.93), BRIX1 (0.92), BYSL (0.89), CCT2 (0.90), DDX21 (0.95), DDX27 (0.92), DDX31 (0.94), DDX54 (0.90), DDX56 (0.92), DHX15 (0.93), DIMT1 (0.91), EBNA1BP2 (0.94), FBL (0.98), GNL2 (0.96), GNL3L (0.93), GTPBP4 (0.98), HEATR1 (0.91), HMBOX1 (0.94), HNRNPA1 (0.88), HNRNPD (0.90), HNRNPK (0.88), KRR1 (0.92), LYAR (0.97), MYBBP1A (0.95), NAF1 (0.93), NAT10 (0.92), NIFK (0.88), NIP7 (0.89), NOC4L (0.92), NOL6 (0.88), NOLC1 (0.98), NOP2 (0.98), NOP53 (0.92), NOP56 (0.97), NOP58 (0.98), PA2G4 (0.90), PDCD11 (0.91), PES1 (0.96), PPAN (0.95), PWP1 (0.88), RBM28 (0.89), RIOK1 (0.91), RPA1 (0.93), RPF2 (0.95), RPL11 (0.88), RPL13 (0.90), RPL14 (0.93), RPL26 (0.89), RPL5 (0.93), RPL7 (0.95), RPL7A (0.96), RPLP0 (0.95), RPLP0P6 (0.92), RPS16 (0.93), RPS19 (0.95), RPS24 (0.96), RPS6 (0.93), RRN3 (0.91), RRP1B (0.95), RRS1 (0.94), RSL1D1 (0.89), SNRNP40 (0.94), SNU13 (0.89), SYNCRIP (0.95), TBL3 (0.95), TCOF1 (0.89), U2SURP (0.89), URB2 (0.91), UTP14A (0.94), UTP23 (0.89), UTP4 (0.90), WDR12 (0.92), WDR36 (0.94), WDR43 (0.89), XPO1 (0.93).